FMN biosynthesis in Neiella marina

Class: Cofactor biosynthesis. Proteins placed by automatic annotation (unreviewed entries).

Sub-pathway: FMN from riboflavin (ATP route)
Step 1 of 1: riboflavin kinase (EC 2.7.1.26); FAD synthase (EC 2.7.7.2). Genes: ribF (GCM10011369_10900, A0A8J2U3K4)
  riboflavin + ATP = FMN + ADP + H(+) [RHEA:14357]
  FMN + ATP + H(+) = FAD + diphosphate [RHEA:17237]
